Cytoskeleton organisation > nuclear dynamics > nuclear shape determination > regulatory factor (SUN3/4/5)
Micromonas commoda, MapMan bin assignment (PLAZA 5.0)

Identifier: 20.4.3.4
Parent bin: Cytoskeleton organisation > nuclear dynamics > nuclear shape determination

Genes assigned to this bin (1):
- MCO14G083
